Solute transport > channels > MIP family > small basic intrinsic protein (SIP)
Sorghum bicolor, MapMan bin assignment (PLAZA 5.0)

Identifier: 24.3.1.4
Parent bin: Solute transport > channels > MIP family

Genes assigned to this bin (3):
- LOC8071561 (aquaporin SIP1-1)
- LOC8076878 (aquaporin SIP1-2)
- Sobic.001G389900
